A KEGG organism pathway
Organism: Kosakonia styphnolobii (Prokaryotes > Bacteria > Enterobacteria > Kosakonia)
Genes are placed on KEGG's reference pathway by orthology. The organism may not use every step.
Only part of this genome's gene assignments is listed here.

Reactions
3-Hydroxyanthranilate => Cinnavalininate. 2 3-Hydroxyanthranilate + 4 Oxygen <=> Cinnavalininate + 2 Superoxide + 2 Hydrogen peroxide + 2 H+ (R02670, EC 1.11.1.21, 1.11.1.6). Catalysed by catalase: katE (Q5705_00770); catalase-peroxidase: katG (Q5705_17860).
2-Oxoadipate => Glutaryl-CoA. 2-Oxoadipate + CoA + NAD+ <=> Glutaryl-CoA + CO2 + NADH + H+ (R01933, EC 1.2.1.-). Catalysed by dihydrolipoyl dehydrogenase: lpdA (Q5705_12650); 2-oxoglutarate dehydrogenase E2 component (dihydrolipoamide succinyltransferase): odhB (Q5705_07330).
Crotonoyl-CoA => (S)-3-Hydroxybutanoyl-CoA. (S)-3-Hydroxybutanoyl-CoA <=> Crotonoyl-CoA + H2O (R03026, EC 4.2.1.17). Catalysed by 3-hydroxyacyl-CoA dehydrogenase / enoyl-CoA hydratase / 3-hydroxybutyryl-CoA epimerase / enoyl-CoA isomerase: fadB (Q5705_19210).
(S)-3-Hydroxybutanoyl-CoA => Acetoacetyl-CoA. (S)-3-Hydroxybutanoyl-CoA + NAD+ <=> Acetoacetyl-CoA + NADH + H+ (R01975, EC 1.1.1.35). Catalysed by 3-hydroxyacyl-CoA dehydrogenase / enoyl-CoA hydratase / 3-hydroxybutyryl-CoA epimerase / enoyl-CoA isomerase: fadB.

This pathway is Tryptophan metabolism - Kosakonia styphnolobii.
KEGG pathway ksy00380
Class: Metabolism > Amino acid metabolism
